AGORA2 Bacteroides thetaiotaomicron 3731: Purine catabolism
Organism: Bacteroides thetaiotaomicron 3731
9 reactions and 9 genes.

- 5-amino-1-(5-phospho-D-ribosyl)imidazole-4-carboxylate + H+ -> 5-amino-1-(5-phospho-D-ribosyl)imidazole + CO2 in the cytosol. 5aizc decarboxylase (EC 4.1.1.21), encoded by (Bacteroides_thetaiotaomicron_3731.RAST.CDS.2333 and unknown gene) or Bacteroides_thetaiotaomicron_3731.RAST.CDS.2333.
- Adenosine + H2O -> Adenine + D-ribose in the cytosol. adenosine hydrolase (EC 3.2.2.8), encoded by Bacteroides_thetaiotaomicron_3731.RAST.CDS.1640.
- 2-deoxyadenosine + phosphate <-> 2-Deoxy-D-ribose 1-phosphate + Adenine in the cytosol. Purine-Nucleoside Phosphorylase (Deoxyadenosine) (EC 2.4.2.1), encoded by Bacteroides_thetaiotaomicron_3731.RAST.CDS.913 or Bacteroides_thetaiotaomicron_3731.RAST.CDS.3973.
- Deoxyguanosine + phosphate <-> 2-Deoxy-D-ribose 1-phosphate + Guanine in the cytosol. Purine-Nucleoside Phosphorylase (Deoxyguanosine) (EC 2.4.2.1, 2.4.2.4), encoded by Bacteroides_thetaiotaomicron_3731.RAST.CDS.3973 or Bacteroides_thetaiotaomicron_3731.RAST.CDS.913.
- Deoxyinosine + phosphate <-> 2-Deoxy-D-ribose 1-phosphate + Hypoxanthine in the cytosol. Purine-Nucleoside Phosphorylase (Deoxyinosine) (EC 2.4.2.1, 2.4.2.4), encoded by Bacteroides_thetaiotaomicron_3731.RAST.CDS.3973 or Bacteroides_thetaiotaomicron_3731.RAST.CDS.913.
- Inosine + phosphate <-> Hypoxanthine + alpha-D-Ribose 1-phosphate in the cytosol. Purine-Nucleoside Phosphorylase (Inosine) (EC 2.4.2.1, 2.4.2.15), encoded by Bacteroides_thetaiotaomicron_3731.RAST.CDS.3973 or Bacteroides_thetaiotaomicron_3731.RAST.CDS.913.
- Guanosine + phosphate <-> Guanine + alpha-D-Ribose 1-phosphate in the cytosol. Purine-Nucleoside Phosphorylase (Guanosine) (EC 2.4.2.1, 2.4.2.15), encoded by Bacteroides_thetaiotaomicron_3731.RAST.CDS.3973 or Bacteroides_thetaiotaomicron_3731.RAST.CDS.913.
- H2O + IMP -> Inosine + phosphate in the cytosol. 5-Nucleotidase (IMP) (EC 3.1.3.5, 3.1.3.99), encoded by Bacteroides_thetaiotaomicron_3731.RAST.CDS.2370 or Bacteroides_thetaiotaomicron_3731.RAST.CDS.2369 or Bacteroides_thetaiotaomicron_3731.RAST.CDS.3457.
- Diphosphate + Xanthosine 5-phosphate <-> 5-Phospho-alpha-D-ribose 1-diphosphate + Xanthine in the cytosol. Xanthine phosphoribosyltransferase, reversible (EC 2.4.2.22, 2.4.2.8), encoded by Bacteroides_thetaiotaomicron_3731.RAST.CDS.472 or Bacteroides_thetaiotaomicron_3731.RAST.CDS.4888.

Genes: Bacteroides_thetaiotaomicron_3731.RAST.CDS.2333, Bacteroides_thetaiotaomicron_3731.RAST.CDS.1640, Bacteroides_thetaiotaomicron_3731.RAST.CDS.2370, Bacteroides_thetaiotaomicron_3731.RAST.CDS.2369, Bacteroides_thetaiotaomicron_3731.RAST.CDS.3457, Bacteroides_thetaiotaomicron_3731.RAST.CDS.913, Bacteroides_thetaiotaomicron_3731.RAST.CDS.3973, Bacteroides_thetaiotaomicron_3731.RAST.CDS.472, Bacteroides_thetaiotaomicron_3731.RAST.CDS.4888